Biosynthesis of type II polyketide backbone - Streptomyces platensis
KEGG pathway spla01056
Organism: Streptomyces platensis (Prokaryotes > Bacteria > Actinomycetota > Streptomyces)
Genes are placed on KEGG's reference pathway by orthology. The organism may not use every step.
Only part of this genome's gene assignments is listed here.
Class: Metabolism > Metabolism of terpenoids and polyketides

## Reactions
* Malonyl-CoA => 3,5,7,9,11,13,15-Heptaoxo-hexadecanoyl-[acp]. 8 Malonyl-CoA + Acyl-carrier protein <=> 3,5,7,9,11,13,15-Heptaoxo-hexadecanoyl-[acp] + 8 CO2 + 8 CoA (R09258, EC 2.3.1.-). Catalysed by minimal PKS ketosynthase (KS/KS alpha): CP981_11520, CP981_34530; minimal PKS chain-length factor (CLF/KS beta): CP981_11515, CP981_34525; minimal PKS acyl carrier protein: CP981_11510, CP981_34520.
* 3,5,7,9,11,13,15-Heptaoxo-hexadecanoyl-[acp] <=> 7,9,12-Octaketide intermediate 1 (R09259). Catalysed by minimal PKS ketosynthase (KS/KS alpha): CP981_11520, CP981_34530; minimal PKS chain-length factor (CLF/KS beta): CP981_11515, CP981_34525; minimal PKS acyl carrier protein: CP981_11510, CP981_34520.
* 7,9,12-Octaketide intermediate 1 => 7,9,12-Octaketide intermediate 2. 7,9,12-Octaketide intermediate 1 + NADPH + H+ <=> 7,9,12-Octaketide intermediate 2 + NADP+ (R09262, EC 1.1.1.-). Catalysed by ketoreductase: CP981_11570, CP981_34485.
* 7,9,12-Octaketide intermediate 2 => 7,9,12-Octaketide intermediate 3. 7,9,12-Octaketide intermediate 2 <=> 7,9,12-Octaketide intermediate 3 + 2 H2O (R09265, EC 4.2.1.-). Catalysed by aromatase: CP981_11560.
* Malonamoyl-[acyl-carrier protein] + Malonyl-CoA => 18-Carbamoyl-3,5,7,9,11,13,15,17-octaoxooctadecanoyl-[acp]. Malonamoyl-[acyl-carrier protein] + 8 Malonyl-CoA <=> 18-Carbamoyl-3,5,7,9,11,13,15,17-octaoxooctadecanoyl-[acp] + 8 CO2 + 8 CoA (R11516, EC 2.3.1.260). Catalysed by minimal PKS ketosynthase (KS/KS alpha): CP981_11520, CP981_34530; minimal PKS chain-length factor (CLF/KS beta): CP981_11515, CP981_34525; minimal PKS acyl carrier protein: CP981_11510, CP981_34520.
* 18-Carbamoyl-3,5,7,9,11,13,15,17-octaoxooctadecanoyl-[acp] => C-9 Reduced nonaketamide. 18-Carbamoyl-3,5,7,9,11,13,15,17-octaoxooctadecanoyl-[acp] + NADPH + H+ <=> C-9 Reduced nonaketamide + NADP+ (R06642, EC 1.1.1.-). Catalysed by ketoreductase: CP981_11570, CP981_34485.
* Malonyl-CoA => 3,5,7,9,11,13,15,17,19-Nonaoxo-eicosanoyl-[acp]. 10 Malonyl-CoA + Acyl-carrier protein <=> 3,5,7,9,11,13,15,17,19-Nonaoxo-eicosanoyl-[acp] + 10 CO2 + 10 CoA (R06643, EC 2.3.1.235, 2.3.1.-). Catalysed by minimal PKS ketosynthase (KS/KS alpha): CP981_11520, CP981_34530; minimal PKS chain-length factor (CLF/KS beta): CP981_11515, CP981_34525; minimal PKS acyl carrier protein: CP981_11510, CP981_34520.
* 7,9,12-Decaketide intermediate 1 => 7,9,12-Decaketide intermediate 2. 7,9,12-Decaketide intermediate 1 + NADPH + H+ <=> 7,9,12-Decaketide intermediate 2 + NADP+ (R09263, EC 1.1.1.-). Catalysed by ketoreductase: CP981_11570, CP981_34485.
* Acetyl-CoA + Malonyl-CoA => 3,5,7,9,11,13,15-Heptaoxo-hexadecanoyl-[acp]. Acetyl-CoA + 7 Malonyl-CoA + Acyl-carrier protein <=> 3,5,7,9,11,13,15-Heptaoxo-hexadecanoyl-[acp] + 7 CO2 + 7 CoA (R06635, EC 2.3.1.-). Catalysed by minimal PKS ketosynthase (KS/KS alpha): CP981_11520, CP981_34530; minimal PKS chain-length factor (CLF/KS beta): CP981_11515, CP981_34525; minimal PKS acyl carrier protein: CP981_11510, CP981_34520.
* Butanoyl-CoA + Malonyl-CoA => 3,5,7,9,11,13,15-Heptaoxo-octadecanoyl-[acp]. Butanoyl-CoA + 7 Malonyl-CoA + Acyl-carrier protein <=> 3,5,7,9,11,13,15-Heptaoxo-octadecanoyl-[acp] + 7 CO2 + 7 CoA (R06637, EC 2.3.1.-). Catalysed by minimal PKS ketosynthase (KS/KS alpha): CP981_11520, CP981_34530; minimal PKS chain-length factor (CLF/KS beta): CP981_11515, CP981_34525; minimal PKS acyl carrier protein: CP981_11510, CP981_34520.
* Malonyl-CoA + Propanoyl-CoA => 3,5,7,9,11,13,15,17,19-Nonaoxo-henicosanoyl-[acp]. Propanoyl-CoA + 9 Malonyl-CoA + Acyl-carrier protein <=> 3,5,7,9,11,13,15,17,19-Nonaoxo-henicosanoyl-[acp] + 9 CO2 + 9 CoA (R06644, EC 2.3.1.-). Catalysed by minimal PKS ketosynthase (KS/KS alpha): CP981_11520, CP981_34530; minimal PKS chain-length factor (CLF/KS beta): CP981_11515, CP981_34525; minimal PKS acyl carrier protein: CP981_11510, CP981_34520.
* Links 7,9,12-Decaketide intermediate 4 and 7,9,12-Decaketide intermediate 5. 7,9,12-Decaketide intermediate 4 + NADPH + H+ <=> 7,9,12-Decaketide intermediate 5 + NADP+ (R09264, EC 1.1.1.-). Catalysed by ketoreductase: CP981_11570, CP981_34485.
* Butanoyl-CoA + Malonyl-CoA => 3,5,7,9,11,13,15,17,19-Nonaoxo-docosanoyl-[acp]. Butanoyl-CoA + 9 Malonyl-CoA + Acyl-carrier protein <=> 3,5,7,9,11,13,15,17,19-Nonaoxo-docosanoyl-[acp] + 9 CO2 + 9 CoA (R06645, EC 2.3.1.-). Catalysed by minimal PKS ketosynthase (KS/KS alpha): CP981_11520, CP981_34530; minimal PKS chain-length factor (CLF/KS beta): CP981_11515, CP981_34525; minimal PKS acyl carrier protein: CP981_11510, CP981_34520.

## Modules complete in this genome
* Type II polyketide backbone biosynthesis, acyl-CoA + malonyl-CoA => polyketide (M00778)
